Tetrahydrofolate interconversion in Waltera intestinalis

Class: One-carbon metabolism. Proteins placed by automatic annotation (unreviewed entries).

Member: glycine hydroxymethyltransferase (EC 2.1.2.1). Genes: glyA (FYJ59_08390, A0A6L5YKS2)
  (6R)-5,10-methylene-5,6,7,8-tetrahydrofolate + glycine + H2O = (6S)-5,6,7,8-tetrahydrofolate + L-serine [RHEA:15481]
Member: methylenetetrahydrofolate reductase (NADH) (EC 1.5.1.54); methylenetetrahydrofolate reductase [NAD(P)H] (EC 1.5.1.20). Genes: metF (FYJ59_04300, A0A6L5YHP8)
  (6S)-5-methyl-5,6,7,8-tetrahydrofolate + NAD(+) = (6R)-5,10-methylene-5,6,7,8-tetrahydrofolate + NADH + H(+) [RHEA:19821]
Member: formate--tetrahydrofolate ligase (EC 6.3.4.3). Genes: fhs (FYJ59_06290, A0A6L5YHN3)
  (6S)-5,6,7,8-tetrahydrofolate + formate + ATP = (6R)-10-formyltetrahydrofolate + ADP + phosphate [RHEA:20221]
Member: methenyltetrahydrofolate cyclohydrolase (EC 3.5.4.9); methylenetetrahydrofolate dehydrogenase (NADP(+)) (EC 1.5.1.5). Genes: folD (FYJ59_06285, A0A6L5YIG3)
  (6R)-5,10-methenyltetrahydrofolate + H2O = (6R)-10-formyltetrahydrofolate + H(+) [RHEA:23700]
  (6R)-5,10-methylene-5,6,7,8-tetrahydrofolate + NADP(+) = (6R)-5,10-methenyltetrahydrofolate + NADPH [RHEA:22812]
Other members. Genes: FYJ59_01220 (A0A6L5YGT6)
